Organism: Serratia odorifera DSM 4582. Proteins placed by automatic annotation (unreviewed entries).

Sub-pathway: 2-oxobutanoate from L-threonine
Step 1 of 1: threonine ammonia-lyase (EC 4.3.1.19). Genes: ilvA (HMPREF0758_1130, D4DYY0)
  L-threonine = 2-oxobutanoate + NH4(+) [RHEA:22108]

Sub-pathway: L-isoleucine from 2-oxobutanoate
Step 1 of 4: acetolactate synthase (EC 2.2.1.6). Genes: ilvN (HMPREF0758_0526, D4DX76), ilvB (HMPREF0758_0527, D4DX77), ilvB (HMPREF0758_0542, D4DX92), ilvB (HMPREF0758_1134, D4DYY4)
  2 pyruvate + H(+) = (2S)-2-acetolactate + CO2 [RHEA:25249]
Step 2 of 4: ketol-acid reductoisomerase (NADP(+)) (EC 1.1.1.86); ketol-acid reductoisomerase [NAD(P)(+)] (EC 1.1.1.383). Genes: ilvC (HMPREF0758_1127, D4DYX7)
  (2R)-2,3-dihydroxy-3-methylbutanoate + NADP(+) = (2S)-2-acetolactate + NADPH + H(+) [RHEA:22068]
  (2R,3R)-2,3-dihydroxy-3-methylpentanoate + NADP(+) = (S)-2-ethyl-2-hydroxy-3-oxobutanoate + NADPH + H(+) [RHEA:13493]
Step 3 of 4: dihydroxy-acid dehydratase (EC 4.2.1.9). Genes: ilvD (HMPREF0758_1131, D4DYY1)
  (2R)-2,3-dihydroxy-3-methylbutanoate = 3-methyl-2-oxobutanoate + H2O [RHEA:24809]
  (2R,3R)-2,3-dihydroxy-3-methylpentanoate = (S)-3-methyl-2-oxopentanoate + H2O [RHEA:27694]
Step 4 of 4: branched-chain-amino-acid transaminase (EC 2.6.1.42). Genes: ilvE (HMPREF0758_1132, D4DYY2)
  L-isoleucine + 2-oxoglutarate = (S)-3-methyl-2-oxopentanoate + L-glutamate [RHEA:24801]
  L-valine + 2-oxoglutarate = 3-methyl-2-oxobutanoate + L-glutamate [RHEA:24813]
  L-leucine + 2-oxoglutarate = 4-methyl-2-oxopentanoate + L-glutamate [RHEA:18321]

Pathway: L-isoleucine biosynthesis (amino-acid biosynthesis) in Serratia odorifera DSM 4582.
